LPS lipid A biosynthesis in Ruegeria marisrubri

Class: Bacterial outer membrane biogenesis. Proteins placed by automatic annotation (unreviewed entries).

Member: glucosamine-1-phosphate N-acetyltransferase (EC 2.3.1.157); UDP-N-acetylglucosamine diphosphorylase (EC 2.7.7.23). Genes: glmU (AVO45_09780, A0A0X3TM39)
  alpha-D-glucosamine 1-phosphate + acetyl-CoA = N-acetyl-alpha-D-glucosamine 1-phosphate + CoA + H(+) [RHEA:13725]
  N-acetyl-alpha-D-glucosamine 1-phosphate + UTP + H(+) = UDP-N-acetyl-alpha-D-glucosamine + diphosphate [RHEA:13509]
Member: UDP-3-O-(3-hydroxymyristoyl)glucosamine N-acyltransferase (EC 2.3.1.191). Genes: lpxD (AVO45_03935, A0A101CZJ9)
  a UDP-3-O-[(3R)-3-hydroxyacyl]-alpha-D-glucosamine + a (3R)-hydroxyacyl-[ACP] = a UDP-2-N,3-O-bis[(3R)-3-hydroxyacyl]-alpha-D-glucosamine + holo-[ACP] + H(+) [RHEA:53836]
